Pathway: alpha-Linolenic acid metabolism - Legionella lytica
KEGG pathway lly00592
Organism: Legionella lytica (Prokaryotes > Bacteria > other Gammaproteobacteria > Legionella)
Projected from a reference pathway through KEGG orthologs, so not all of it need apply to this organism.
Class: Metabolism > Lipid metabolism

## Reactions
3-Oxo-OPC8-CoA => OPC6-CoA. OPC6-CoA + Acetyl-CoA <=> CoA + 3-Oxo-OPC8-CoA (R07891, EC 2.3.1.16). Catalysed by acetyl-CoA acyltransferase: J2N86_07310.
3-Oxo-OPC6-CoA => OPC4-CoA. OPC4-CoA + Acetyl-CoA <=> CoA + 3-Oxo-OPC6-CoA (R07895, EC 2.3.1.16). Catalysed by acetyl-CoA acyltransferase: J2N86_07310.
3-Oxo-OPC4-CoA => (+)-7-Isojasmonic acid CoA. (+)-7-Isojasmonic acid CoA + Acetyl-CoA <=> CoA + 3-Oxo-OPC4-CoA (R07899, EC 2.3.1.16). Catalysed by acetyl-CoA acyltransferase: J2N86_07310.
